# Pentose and glucuronate interconversions - Leptospira milleri
KEGG pathway lmil00040
Organism: Leptospira milleri (Prokaryotes > Bacteria > Spirochaetota > Leptospira)
The steps and any description are KEGG's general ones. This genome's genes are matched to them by orthology.
Only part of this genome's gene assignments is listed here.
Class: Metabolism > Carbohydrate metabolism

[Reactions]
- D-Ribulose 5-phosphate <=> D-Xylulose 5-phosphate (R01529, EC 5.1.3.1). Catalysed by ribulose-phosphate 3-epimerase: rpe (AB3N58_07665).
